# Atl3
Organism: Rattus norvegicus (translated from human by orthology)
Evidence: text mining, prediction, high-throughput screens or automatic expansion of pathway diagrams; not curated as such by hand
Identifier: A0A8I6AEN1

Text-mined or predicted regulation:
Transcription factors without a cited paper, each regulates transcription of Atl3: A0A8I5ZMQ8, Ets1, Foxa1, Gata3, Tfap2c [PAZAR, DoRothEA confidence D]; A6IYS9 [HOCOMOCO, ReMap, DoRothEA confidence C]; E2f4 [ENCODE-proximal, HOCOMOCO, JASPAR, PAZAR, DoRothEA confidence C]; E2f6, Max, Myc [ENCODE-proximal]; Zfx [ReMap, DoRothEA confidence D]